FMN biosynthesis in Flexilinea flocculi

Class: Cofactor biosynthesis. Proteins placed by automatic annotation (unreviewed entries).

Sub-pathway: FMN from riboflavin (ATP route)
Step 1 of 1: riboflavin kinase (EC 2.7.1.26); FAD synthase (EC 2.7.7.2). Genes: ATC1_131728 (A0A0S7BWY4)
  riboflavin + ATP = FMN + ADP + H(+) [RHEA:14357]
  FMN + ATP + H(+) = FAD + diphosphate [RHEA:17237]
